One subsystem of EMBL GEMs Pyrinomonas methylaliphatogenes type strain K22, a genome-scale metabolic model of Pyrinomonas methylaliphatogenes type strain K22: 42 reactions and 22 genes.
The model file names no subsystems; reactions are grouped by the subsystem or pathway that their identifiers have in BiGG, VMH, KEGG or MetaCyc, so a group may be only a fragment of its pathway.

reaction | equation | compartment | EC | gene rule | PMID
Acetyl-CoA C-acyltransferase (decanoyl-CoA) (r) | 3-Oxododecanoyl-CoA + Coenzyme A -> Acetyl-CoA + Decanoyl-CoA (n-C10:0CoA) | cytosol | 2.3.1.9 | WP_041976939.1 | -
Acetyl-CoA C-acetyltransferase | 2 Acetyl-CoA <-> Acetoacetyl-CoA + Coenzyme A | cytosol | 2.3.1.9 | WP_041976939.1 | -
3-hydroxyacyl-CoA dehydrogenase (acetoacetyl-CoA) | Acetoacetyl-CoA + H+ + Nicotinamide adenine dinucleotide - reduced <-> (S)-3-Hydroxybutanoyl-CoA + Nicotinamide adenine dinucleotide | cytosol | 1.1.1.35 | WP_041976341.1 or WP_041976941.1 or WP_041979235.1 | -
3-hydroxyacyl-CoA dehydratase (3-hydroxybutanoyl-CoA) | (S)-3-Hydroxybutanoyl-CoA <-> Crotonoyl-CoA + H2O | cytosol | 4.2.1.55 | WP_041978396.1 or WP_041978433.1 or WP_041978498.1 | -
Acyl-CoA dehydrogenase (butanoyl-CoA) | Butanoyl-CoA + Flavin adenine dinucleotide oxidized <-> Crotonoyl-CoA + Flavin adenine dinucleotide reduced | cytosol | 1.3.99.3 | WP_041978494.1 | -
Acetyl-CoA C-acyltransferase (butanoyl-CoA) (r) | Acetyl-CoA + Butanoyl-CoA <-> 3-Oxohexanoyl-CoA + Coenzyme A | cytosol | 2.3.1.9 | WP_041976939.1 or WP_041977683.1 | -
3-hydroxyacyl-CoA dehydrogenase (3-oxohexanoyl-CoA) | 3-Oxohexanoyl-CoA + H+ + Nicotinamide adenine dinucleotide - reduced <-> (S)-3-Hydroxyhexanoyl-CoA + Nicotinamide adenine dinucleotide | cytosol | 1.1.1.35 | WP_041976341.1 or WP_041976941.1 or WP_041977680.1 or WP_041979235.1 | -
3-hydroxyacyl-CoA dehydratase (3-hydroxyhexanoyl-CoA) | (S)-3-Hydroxyhexanoyl-CoA <-> H2O + Trans-Hex-2-enoyl-CoA | cytosol | 4.2.1.74 | WP_041978433.1 or WP_041978498.1 or WP_041978500.1 or WP_060635229.1 | -
Acyl-CoA dehydrogenase (hexanoyl-CoA) | Flavin adenine dinucleotide oxidized + Hexanoyl-CoA (n-C6:0CoA) <-> Flavin adenine dinucleotide reduced + Trans-Hex-2-enoyl-CoA | cytosol | 1.3.99.3 | WP_041978494.1 | -
Acetyl-CoA C-acyltransferase (hexanoyl-CoA) (r) | Acetyl-CoA + Hexanoyl-CoA (n-C6:0CoA) <-> 3-Oxooctanoyl-CoA + Coenzyme A | cytosol | 2.3.1.9 | WP_041976939.1 or WP_041977683.1 | -
3-hydroxyacyl-CoA dehydrogenase (3-oxooctanoyl-CoA) | 3-Oxooctanoyl-CoA + H+ + Nicotinamide adenine dinucleotide - reduced <-> (S)-3-Hydroxyoctanoyl-CoA + Nicotinamide adenine dinucleotide | cytosol | 1.1.1.35 | WP_041976341.1 or WP_041976941.1 or WP_041977680.1 or WP_041979235.1 | -
3-hydroxyacyl-CoA dehydratase (3-hydroxyoctanoyl-CoA) | (S)-3-Hydroxyoctanoyl-CoA <-> H2O + Trans-Oct-2-enoyl-CoA | cytosol | 4.2.1.74 | WP_041978433.1 or WP_041978498.1 or WP_041978500.1 or WP_060635229.1 | -
Acyl-CoA dehydrogenase (octanoyl-CoA) | Flavin adenine dinucleotide oxidized + Octanoyl-CoA (n-C8:0CoA) <-> Flavin adenine dinucleotide reduced + Trans-Oct-2-enoyl-CoA | cytosol | 1.3.99.3 | WP_041978494.1 | -
Acetyl-CoA C-acyltransferase (octanoyl-CoA) (r) | Acetyl-CoA + Octanoyl-CoA (n-C8:0CoA) <-> 3-Oxodecanoyl-CoA + Coenzyme A | cytosol | 2.3.1.9 | WP_041976939.1 or WP_041977683.1 | -
3-hydroxyacyl-CoA dehydrogenase (3-oxodecanoyl-CoA) | 3-Oxodecanoyl-CoA + H+ + Nicotinamide adenine dinucleotide - reduced <-> (S)-3-Hydroxydecanoyl-CoA + Nicotinamide adenine dinucleotide | cytosol | 1.1.1.35 | WP_041976341.1 or WP_041976941.1 or WP_041977680.1 or WP_041979235.1 | -
3-hydroxyacyl-CoA dehydratase (3-hydroxydecanoyl-CoA) | (S)-3-Hydroxydecanoyl-CoA <-> Trans-Dec-2-enoyl-CoA + H2O | cytosol | 4.2.1.74 | WP_041978433.1 or WP_041978498.1 or WP_041978500.1 or WP_060635229.1 | -
Acyl-CoA dehydrogenase (decanoyl-CoA) | Decanoyl-CoA (n-C10:0CoA) + Flavin adenine dinucleotide oxidized <-> Trans-Dec-2-enoyl-CoA + Flavin adenine dinucleotide reduced | cytosol | 1.3.99.3 | WP_041978494.1 | -
Acetyl-CoA C-acyltransferase (dodecanoyl-CoA) (r) | Acetyl-CoA + Dodecanoyl-CoA (n-C12:0CoA) <-> 3-Oxotetradecanoyl-CoA + Coenzyme A | cytosol | 2.3.1.9 | WP_041976939.1 | -
3-hydroxyacyl-CoA dehydrogenase (3-oxotetradecanoyl-CoA) | 3-Oxotetradecanoyl-CoA + H+ + Nicotinamide adenine dinucleotide - reduced <-> (S)-3-Hydroxytetradecanoyl-CoA + Nicotinamide adenine dinucleotide | cytosol | 1.1.1.35 | WP_041976341.1 or WP_041976941.1 or WP_041977680.1 or WP_041979235.1 | -
3-hydroxyacyl-CoA dehydratase (3-hydroxytetradecanoyl-CoA) | (S)-3-Hydroxytetradecanoyl-CoA <-> H2O + Trans-Tetradec-2-enoyl-CoA | cytosol | 4.2.1.74 | WP_041978433.1 or WP_041978498.1 or WP_041978500.1 or WP_060635229.1 | -
Acyl-CoA dehydrogenase (tetradecanoyl-CoA) | Flavin adenine dinucleotide oxidized + Tetradecanoyl-CoA (n-C14:0CoA) <-> Flavin adenine dinucleotide reduced + Trans-Tetradec-2-enoyl-CoA | cytosol | 1.3.99.3 | WP_041978494.1 | -
3-cis-2-trans-enoyl-CoA isomerase | Tetradecenoyl-CoA (n-C14:1CoA) <-> Trans-Tetradec-2-enoyl-CoA | cytosol | 5.3.3.8 | WP_041978433.1 or WP_041978498.1 | -
Acetyl-CoA C-acyltransferase (tetradecanoyl-CoA) (r) | Acetyl-CoA + Tetradecanoyl-CoA (n-C14:0CoA) <-> 3-Oxohexadecanoyl-CoA + Coenzyme A | cytosol | 2.3.1.9 | WP_041976939.1 or WP_041977683.1 | -
3-hydroxyacyl-CoA dehydrogenase (3-oxohexadecanoyl-CoA) | 3-Oxohexadecanoyl-CoA + H+ + Nicotinamide adenine dinucleotide - reduced <-> (S)-3-Hydroxyhexadecanoyl-CoA + Nicotinamide adenine dinucleotide | cytosol | 1.1.1.35 | WP_041976341.1 or WP_041976941.1 or WP_041977680.1 or WP_041979235.1 | -
3-hydroxyacyl-CoA dehydratase (3-hydroxyhexadecanoyl-CoA) | (S)-3-Hydroxyhexadecanoyl-CoA <-> H2O + Trans-Hexadec-2-enoyl-CoA | cytosol | 4.2.1.74 | WP_041978433.1 or WP_041978498.1 or WP_041978500.1 or WP_060635229.1 | -
Acyl-CoA dehydrogenase (hexadecanoyl-CoA) | Flavin adenine dinucleotide oxidized + Palmitoyl-CoA (n-C16:0CoA) <-> Flavin adenine dinucleotide reduced + Trans-Hexadec-2-enoyl-CoA | cytosol | 1.3.99.3 | WP_041978494.1 | -
3-cis-2-trans-enoyl-CoA isomerase | Hexadecenoyl-CoA (n-C16:1CoA) <-> Trans-Hexadec-2-enoyl-CoA | cytosol | 5.3.3.8 | WP_041978433.1 or WP_041978498.1 | -
Acetyl-CoA acyltransferase (hexadecanoyl-CoA), (r) | 3-Oxooctadecanoyl-CoA + Coenzyme A <-> Acetyl-CoA + Palmitoyl-CoA (n-C16:0CoA) | cytosol | - | WP_041976939.1 | -
Acetyl-CoA carboxylase | Acetyl-CoA + ATP + Bicarbonate -> ADP + H+ + Malonyl-CoA + Phosphate | cytosol | 6.4.1.2 | WP_041974710.1 and WP_041977068.1 and WP_041977335.1 and WP_041977733.1 | -
Malonyl-CoA-ACP transacylase | Acyl carrier protein + Malonyl-CoA <-> Coenzyme A + Malonyl-[acyl-carrier protein] | cytosol | 2.3.1.86 | WP_041977314.1 | -
Beta-ketoacyl-ACP synthase | Acetyl-ACP + H+ + Malonyl-[acyl-carrier protein] -> Acyl carrier protein + Acetoacetyl-ACP + CO2 | cytosol | 2.3.1.86 | WP_041973154.1 or WP_041976954.1 or WP_041977312.1 or WP_041979337.1 | -
Acetyl-CoA ACP transacylase | Acyl carrier protein + Acetyl-CoA <-> Acetyl-ACP + Coenzyme A | cytosol | 2.3.1.86 | WP_041976954.1 or WP_041977312.1 | -
Beta-ketoacyl-ACP synthase (2) | Acetyl-CoA + H+ + Malonyl-[acyl-carrier protein] -> Acetoacetyl-ACP + CO2 + Coenzyme A | cytosol | 2.3.1.180 | WP_041976954.1 or WP_041977312.1 | -
3-hydroxy-myristoyl-ACP synthesis | Dodecanoyl-ACP (n-C12:0ACP) + 2 H+ + Malonyl-[acyl-carrier protein] + Nicotinamide adenine dinucleotide phosphate - reduced -> (R)-3-Hydroxytetradecanoyl-[acyl-carrier protein] + Acyl carrier protein + CO2 + Nicotinamide adenine dinucleotide phosphate | cytosol | - | WP_041973450.1 and WP_041976954.1 | -
Malonyl-ACP decarboxylase | H+ + Malonyl-[acyl-carrier protein] -> Acetyl-ACP + CO2 | cytosol | 4.1.1.87 | WP_041976954.1 or WP_041977312.1 | -
Acyl-CoA dehydrogenase (dodecanoyl-CoA) | Dodecanoyl-CoA (n-C12:0CoA) + Flavin adenine dinucleotide oxidized -> Trans-Dodec-2-enoyl-CoA + Flavin adenine dinucleotide reduced | cytosol | 1.3.99.3 | WP_041978494.1 | -
3-hydroxyacyl-CoA dehydratase (3-hydroxydodecanoyl-CoA) | (S)-3-Hydroxydodecanoyl-CoA <-> Trans-Dodec-2-enoyl-CoA + H2O | cytosol | 4.2.1.74 | WP_041978433.1 or WP_041978498.1 | -
Acyl-CoA dehydrogenase (octadecanoyl-CoA) | Flavin adenine dinucleotide oxidized + Stearoyl-CoA (n-C18:0CoA) <-> Flavin adenine dinucleotide reduced + Trans-Octadec-2-enoyl-CoA | cytosol | - | WP_041978494.1 | -
3-cis-2-trans-enoyl-CoA isomerase | Octadecenoyl-CoA (n-C18:1CoA) <-> Trans-Octadec-2-enoyl-CoA | cytosol | 5.3.3.8 | WP_041978433.1 or WP_041978498.1 | -
3-hydroxyacyl-CoA dehydratase (3-hydroxyoctadecanoyl-CoA) | (S)-3-Hydroxyoctadecanoyl-CoA <-> H2O + Trans-Octadec-2-enoyl-CoA | cytosol | 4.2.1.134 | WP_041978433.1 or WP_041978498.1 | -
3-hydroxyacyl-CoA dehydrogenase (3-oxododecanoyl-CoA) | 3-Oxododecanoyl-CoA + H+ + Nicotinamide adenine dinucleotide - reduced <-> (S)-3-Hydroxydodecanoyl-CoA + Nicotinamide adenine dinucleotide | cytosol | 1.1.1.35 | WP_041976341.1 or WP_041976941.1 or WP_041977680.1 or WP_041979235.1 | -
3-hydroxyacyl-CoA dehydrogenase (3-oxooctadecanoyl-CoA), peroxisomal | 3-Oxooctadecanoyl-CoA + H+ + Nicotinamide adenine dinucleotide - reduced <-> (S)-3-Hydroxyoctadecanoyl-CoA + Nicotinamide adenine dinucleotide | cytosol | 1.1.1.35 | WP_041976341.1 or WP_041976941.1 or WP_041979235.1 | -

Subsystem: Membrane Lipid Metabolism